EMBL GEMs Planococcus kocurii ATCC 43650: Citric Acid Cycle
Organism: Planococcus kocurii ATCC 43650
11 reactions and 16 genes.
The model file names no subsystems; reactions are grouped by the subsystem or pathway that their identifiers have in BiGG, VMH, KEGG or MetaCyc, so a group may be only a fragment of its pathway.

1. Oxoglutarate dehydrogenase (dihydrolipoamide S-succinyltransferase) (AKGDb), EC 2.3.1.61
   CoA + S Succinyldihydrolipoamide -> Succinyl-CoA + Dihydrolipoamide  (cytosol)
   Genes: WP_058385248.1

2. Succinyl-CoA synthetase (ADP-forming) (SUCOAS), EC 6.2.1.5
   ATP + CoA + Succinate <-> ADP + Phosphate + Succinyl-CoA  (cytosol)
   Genes: WP_008430844.1 and WP_058384934.1

3. Fumarase (FUM), EC 4.2.1.2
   Fumarate + H2O <-> L-Malate  (cytosol)
   Genes: WP_058386475.1

4. Malate dehydrogenase (MDH), EC 1.1.1.37
   L-Malate + NAD+ <-> H+ + NADH + Oxaloacetate  (cytosol)
   Genes: WP_058385721.1

5. Citrate synthase (CS), EC 2.3.3.3
   Acetyl-CoA + H2O + Oxaloacetate -> Citrate + CoA + H+  (cytosol)
   Genes: WP_058385723.1 or WP_058386703.1

6. Aconitase (ACONT), EC 4.2.1.3
   Citrate <-> Isocitrate  (cytosol)
   Genes: WP_058385459.1

7. Isocitrate dehydrogenase (NADP) (ICDHyr), EC 1.1.1.42
   Isocitrate + NADP+ <-> 2-Oxoglutarate + CO2 + NADPH  (cytosol)
   Genes: WP_058385722.1

8. 2-Oxogluterate dehydrogenase (AKGDH), EC 2.3.1.61
   2-Oxoglutarate + CoA + NAD+ -> CO2 + NADH + Succinyl-CoA  (cytosol)
   Genes: WP_058384821.1 and WP_058385247.1 and WP_058385248.1

9. 2 oxoglutarate decarboxylase (OXGDC), EC 4.1.1.71
   2-Oxoglutarate + H+ -> CO2 + Succinic semialdehyde  (cytosol)
   Genes: WP_058385830.1

10. Malate dehydrogenase (ubiquinone 8 as acceptor) (MDH2)
   L-Malate + Ubiquinone-8 -> Oxaloacetate + Ubiquinol-8  (cytosol)
   Genes: WP_058383930.1

11. Succinate dehydrogenase (SUCD1), EC 1.3.5.1
   FADH2 + Fumarate -> FAD + Succinate  (cytosol)
   Genes: WP_058385676.1 and WP_058385677.1 and WP_058385678.1